Pathway: Folate biosynthesis - Struthio camelus australis (South African ostrich)
KEGG pathway scam00790
Organism: Struthio camelus australis (South African ostrich) (Eukaryotes > Animals > Birds > Palaeognathae)
The steps and any description are KEGG's general ones. This genome's genes are matched to them by orthology.
Class: Metabolism > Metabolism of cofactors and vitamins

## Tetrahydrobiopterin biosynthesis, GTP => BH4 (module M00842, complete in this genome)
(1) GTP => Formamidopyrimidine nucleoside triphosphate. GTP + H2O <=> Formamidopyrimidine nucleoside triphosphate (R00428, EC 3.5.4.16). Catalysed by GTP cyclohydrolase IA: GCH1 (104141420).
(2) Formamidopyrimidine nucleoside triphosphate => 2,5-Diaminopyrimidine nucleoside triphosphate. Formamidopyrimidine nucleoside triphosphate + H2O <=> 2,5-Diaminopyrimidine nucleoside triphosphate + Formate (R05046, EC 3.5.4.16). Catalysed by GTP cyclohydrolase IA: GCH1.
(3) 2,5-Diaminopyrimidine nucleoside triphosphate <=> 2,5-Diamino-6-(5'-triphosphoryl-3',4'-trihydroxy-2'-oxopentyl)-amino-4-oxopyrimidine (R05048, EC 3.5.4.16). Catalysed by GTP cyclohydrolase IA: GCH1.
(4) 2,5-Diamino-6-(5'-triphosphoryl-3',4'-trihydroxy-2'-oxopentyl)-amino-4-oxopyrimidine => 7,8-Dihydroneopterin 3'-triphosphate. 7,8-Dihydroneopterin 3'-triphosphate + H2O <=> 2,5-Diamino-6-(5'-triphosphoryl-3',4'-trihydroxy-2'-oxopentyl)-amino-4-oxopyrimidine (R04639, EC 3.5.4.16). Catalysed by GTP cyclohydrolase IA: GCH1.
(5) 7,8-Dihydroneopterin 3'-triphosphate => 6-Pyruvoyltetrahydropterin. 7,8-Dihydroneopterin 3'-triphosphate <=> 6-Pyruvoyltetrahydropterin + Triphosphate (R04286, EC 4.2.3.12). Catalysed by 6-pyruvoyltetrahydropterin/6-carboxytetrahydropterin synthase: PTS (104141113).
(6) 6-Pyruvoyltetrahydropterin => Tetrahydrobiopterin. Tetrahydrobiopterin + 2 NADP+ <=> 6-Pyruvoyltetrahydropterin + 2 NADPH + 2 H+ (R08208, EC 1.1.1.153). Catalysed by sepiapterin reductase: SPR (104148625).

## Molybdenum cofactor biosynthesis, GTP => molybdenum cofactor (module M00880, complete in this genome)
(1) GTP => (8S)-3',8-Cyclo-7,8-dihydroguanosine 5'-triphosphate. GTP + S-Adenosyl-L-methionine + Reduced acceptor <=> (8S)-3',8-Cyclo-7,8-dihydroguanosine 5'-triphosphate + 5'-Deoxyadenosine + L-Methionine + Acceptor (R09394, EC 4.1.99.22). Catalysed by GTP 3',8-cyclase / cyclic pyranopterin monophosphate synthase: MOCS1 (104150779).
(2) (8S)-3',8-Cyclo-7,8-dihydroguanosine 5'-triphosphate => Precursor Z. (8S)-3',8-Cyclo-7,8-dihydroguanosine 5'-triphosphate + H2O <=> Precursor Z + Diphosphate (R11372, EC 4.6.1.17). Catalysed by GTP 3',8-cyclase / cyclic pyranopterin monophosphate synthase: MOCS1.
(3) Precursor Z => Molybdopterin. Precursor Z + 2 Thiocarboxy-[sulfur-carrier protein] <=> Molybdopterin + 2 Sulfur-carrier protein (R09395, EC 2.8.1.12). Catalysed by molybdopterin synthase catalytic subunit: 104146838.
(4) Molybdopterin => Adenylated molybdopterin. ATP + Molybdopterin <=> Diphosphate + Adenylated molybdopterin (R09726, EC 2.7.7.75). Catalysed by gephyrin: GPHN (104140235).
(5) Adenylated molybdopterin => Molybdoenzyme molybdenum cofactor. Adenylated molybdopterin + Molybdate <=> Molybdoenzyme molybdenum cofactor + AMP + H2O (R09735, EC 2.10.1.1). Catalysed by gephyrin: GPHN.

## Tetrahydrofolate biosynthesis, GTP => THF (module M00126, partly present)
(1) GTP => Formamidopyrimidine nucleoside triphosphate. Reaction R00428 (GCH1), as in step 1 of module M00842.
(2) Formamidopyrimidine nucleoside triphosphate => 2,5-Diaminopyrimidine nucleoside triphosphate. Reaction R05046 (GCH1), as in step 2 of module M00842.
(3) 2,5-Diaminopyrimidine nucleoside triphosphate => 2,5-Diamino-6-(5'-triphosphoryl-3',4'-trihydroxy-2'-oxopentyl)-amino-4-oxopyrimidine. Reaction R05048 (GCH1), as in step 3 of module M00842.
(4) 2,5-Diamino-6-(5'-triphosphoryl-3',4'-trihydroxy-2'-oxopentyl)-amino-4-oxopyrimidine => 7,8-Dihydroneopterin 3'-triphosphate. Reaction R04639 (GCH1), as in step 4 of module M00842.
(5) 7,8-Dihydroneopterin 3'-triphosphate => Dihydroneopterin phosphate. Reaction R04638. No gene is listed for this step.
(6) Dihydroneopterin phosphate => 7,8-Dihydroneopterin. Reaction R04621. No gene is listed for this step.
- Alternative to steps 5-6: 7,8-Dihydroneopterin 3'-triphosphate => 7,8-Dihydroneopterin. 7,8-Dihydroneopterin 3'-triphosphate + 3 H2O <=> 7,8-Dihydroneopterin + 3 Orthophosphate (R04620, EC 3.1.3.1). Catalysed by alkaline phosphatase: 104148870, 104148871.
(7) 7,8-Dihydroneopterin => 6-(Hydroxymethyl)-7,8-dihydropterin. Reaction R03504. No gene is listed for this step.
(8) 6-(Hydroxymethyl)-7,8-dihydropterin => 6-Hydroxymethyl-7,8-dihydropterin diphosphate. Reaction R03503. No gene is listed for this step.
(9) From the product of step 7: 6-(Hydroxymethyl)-7,8-dihydropterin => Dihydropteroate. Reaction R03066. No gene is listed for this step.
(10) From the product of step 8: 6-Hydroxymethyl-7,8-dihydropterin diphosphate => Dihydropteroate. Reaction R03067. No gene is listed for this step.
(11) Dihydropteroate => Dihydrofolate. Reaction R02237. No gene is listed for this step.
(12) Dihydrofolate <=> Tetrahydrofolate. Tetrahydrofolate + NAD+ <=> Dihydrofolate + NADH + H+ (R00936, EC 1.5.1.3). Catalysed by dihydrofolate reductase: DHFR (104152908). Alternatively: Tetrahydrofolate + NADP+ <=> Dihydrofolate + NADPH + H+ (R00939, EC 1.5.1.3). Catalysed by dihydrofolate reductase: DHFR.

## Further reactions
- 7,8-Dihydroneopterin 3'-triphosphate => 6-Carboxy-5,6,7,8-tetrahydropterin. 7,8-Dihydroneopterin 3'-triphosphate + H2O <=> 6-Carboxy-5,6,7,8-tetrahydropterin + Acetaldehyde + Triphosphate (R09959, EC 4.1.2.50). Catalysed by 6-pyruvoyltetrahydropterin/6-carboxytetrahydropterin synthase: PTS.
- Dihydrofolate <=> Folate. Dihydrofolate + NAD+ <=> Folate + NADH + H+ (R02235, EC 1.5.1.3). Catalysed by dihydrofolate reductase: DHFR.
- Folate => Tetrahydrofolate. Tetrahydrofolate + 2 NAD+ <=> Folate + 2 NADH + 2 H+ (R00937, EC 1.5.1.3). Catalysed by dihydrofolate reductase: DHFR.
- Folate => Tetrahydrofolate. Tetrahydrofolate + 2 NADP+ <=> Folate + 2 NADPH + 2 H+ (R00940, EC 1.5.1.3). Catalysed by dihydrofolate reductase: DHFR.
- Dihydrofolate <=> Folate. Dihydrofolate + NADP+ <=> Folate + NADPH + H+ (R02236, EC 1.5.1.3). Catalysed by dihydrofolate reductase: DHFR.
- 6-Pyruvoyltetrahydropterin => 6-Lactoyl-5,6,7,8-tetrahydropterin. 6-Lactoyl-5,6,7,8-tetrahydropterin + NADP+ <=> 6-Pyruvoyltetrahydropterin + NADPH + H+ (R04285, EC 1.1.1.184, 1.1.1.21). Catalysed by aldehyde reductase: 104147261, 104147371, 104147373, 104147374; carbonyl reductase 1: 104139438.
- 6-Lactoyl-5,6,7,8-tetrahydropterin => Tetrahydrobiopterin. Tetrahydrobiopterin + NADP+ <=> 6-Lactoyl-5,6,7,8-tetrahydropterin + NADPH + H+ (R01813, EC 1.1.1.153). Catalysed by sepiapterin reductase: SPR.
- Tetrahydrobiopterin => 4a-Hydroxytetrahydrobiopterin. L-Phenylalanine + Tetrahydrobiopterin + Oxygen <=> L-Tyrosine + 4a-Hydroxytetrahydrobiopterin (R07211, EC 1.14.16.1). Catalysed by phenylalanine-4-hydroxylase: PAH (104147351).
- 4a-Hydroxytetrahydrobiopterin => Dihydrobiopterin. 4a-Hydroxytetrahydrobiopterin <=> Dihydrobiopterin + H2O (R04734, EC 4.2.1.96). Catalysed by 4a-hydroxytetrahydrobiopterin dehydratase: PCBD2 (104148449), PCBD1 (104144543).
- Dihydrobiopterin <=> Tetrahydrobiopterin. Dihydrobiopterin + NADH + H+ <=> Tetrahydrobiopterin + NAD+ (R01793, EC 1.5.1.34). Catalysed by dihydropteridine reductase: QDPR (104143108).
- Tetrahydrobiopterin => 4a-Hydroxytetrahydrobiopterin. L-Tyrosine + Tetrahydrobiopterin + Oxygen <=> 3,4-Dihydroxy-L-phenylalanine + 4a-Hydroxytetrahydrobiopterin (R07212, EC 1.14.16.2). Catalysed by tyrosine 3-monooxygenase: 104147401, TH (104143749).
- Tetrahydrobiopterin => 4a-Hydroxytetrahydrobiopterin. L-Tryptophan + Tetrahydrobiopterin + Oxygen <=> 5-Hydroxy-L-tryptophan + 4a-Hydroxytetrahydrobiopterin (R07213, EC 1.14.16.4). Catalysed by tryptophan 5-monooxygenase: TPH1 (104140418), TPH2 (104140703).
- Dihydrobiopterin <=> Tetrahydrobiopterin. Dihydrobiopterin + NADPH + H+ <=> Tetrahydrobiopterin + NADP+ (R01794, EC 1.5.1.34). Catalysed by dihydropteridine reductase: QDPR.
- 7,8-Dihydrobiopterin => Tetrahydrobiopterin. Tetrahydrobiopterin + NADP+ <=> 7,8-Dihydrobiopterin + NADPH + H+ (R11765, EC 1.5.1.3). Catalysed by dihydrofolate reductase: DHFR.
- Sepiapterin => 7,8-Dihydrobiopterin. 7,8-Dihydrobiopterin + NADP+ <=> Sepiapterin + NADPH + H+ (R02975, EC 1.1.1.153, 1.1.1.184). Catalysed by sepiapterin reductase: SPR; carbonyl reductase 1: 104139438.
- 6-Pyruvoyltetrahydropterin => 6-(1'-Hydroxy-2'-oxopropyl)-tetrahydropterin. 6-(1'-Hydroxy-2'-oxopropyl)-tetrahydropterin + NADP+ <=> 6-Pyruvoyltetrahydropterin + NADPH + H+ (R11763, EC 1.1.1.153). Catalysed by sepiapterin reductase: SPR.
- 6-(1'-Hydroxy-2'-oxopropyl)-tetrahydropterin => Tetrahydrobiopterin. Tetrahydrobiopterin + NADP+ <=> 6-(1'-Hydroxy-2'-oxopropyl)-tetrahydropterin + NADPH + H+ (R11764, EC 1.1.1.21). Catalysed by aldehyde reductase: 104147261, 104147371, 104147373, 104147374.
- Molybdoenzyme molybdenum cofactor => Thio-molybdenum cofactor. Molybdoenzyme molybdenum cofactor + L-Cysteine + Reduced acceptor + H+ <=> Thio-molybdenum cofactor + L-Alanine + H2O + Acceptor (R11583, EC 2.8.1.9). Catalysed by molybdenum cofactor sulfurtransferase: MOCOS (104145290).
- THF-polyglutamate => Tetrahydrofolate. THF-polyglutamate + (n-1) H2O <=> Tetrahydrofolate + (n-1) L-Glutamate (R04242, EC 3.4.19.9). Catalysed by gamma-glutamyl hydrolase: GGH (104143203).

## Modules complete in this genome
- Tetrahydrobiopterin biosynthesis, GTP => BH4 (M00842)
- Molybdenum cofactor biosynthesis, GTP => molybdenum cofactor (M00880)
